Organism: Quercus lobata
Source: ValleyoakCyc enzyme list, placed on PMN pathways by enzyme name (computationally predicted pathway/genome database)

Steps:
1. β-D-fructofuranose 6-phosphate <=> α-D-glucose 6-phosphate (EC 5.3.1.9)
   enzyme: glucose-6-phosphate isomerase, encoded by QL05P059246, QL09P017286, QL02P008438
2. D-glucopyranose 6-phosphate <=> α-D-glucopyranose 1-phosphate (EC 5.4.2.2)
   enzyme: phosphoglucomutase, encoded by QL08P055739, QL09P015187, QL11P006190, QL03P033645, QL03P033690, QL03P034037
3. H+ + α-D-glucopyranose 1-phosphate + ATP => ADP-α-D-glucose + diphosphate (EC 2.7.7.27)
   enzyme: glucose-1-phosphate adenylyltransferase, encoded by QL04P065851, QL04P065986, QL06P003708, QL02P009104, QL10P064682, QL10P065807, QL11P044441
4. ADP-α-D-glucose + a (1→4)-α-D-glucan => ADP + a (1→4)-α-D-glucan (EC 2.4.1.21)
   enzyme: glycogen synthase, encoded by QL05P059401, QL05P073090, QL06P037723, QL09P008723, QL11P007112, QL02P082359
5. a (1→4)-α-D-glucan => a (1,6)-α-D-glucosyl-(1,4)-α-glucan (EC 2.4.1.18)
   enzyme: 1,4-alpha-glucan branching enzyme, encoded by QL07P040002, QL08P008747, QL09P024307, QL02P014252
6. n (1,6)-α-D-glucosyl-(1,4)-α-glucan + n H2O => n maltooligosaccharide + n (1,6)-α-D-glucosyl-(1,4)-α-glucan (EC 3.2.1.68)
   enzyme: Isoamylase, encoded by QL02P002313, QL11P009474, QL11P009533, QL12P022621
7. n (1,6)-α-D-glucosyl-(1,4)-α-glucan => n amylopectin (location: chloroplast stroma)
   no enzyme is linked to this step in the database
8. ADP-α-D-glucose + n (1→4)-α-D-glucan => ADP + n α-amylose (EC 2.4.1.242)
   no enzyme is linked to this step in the database
   follows step 4
9. n α-amylose => n amylopectin (EC 2.4.1.18)
   no enzyme is linked to this step in the database
10. n amylopectin + α-amylose => n starch
   no enzyme is linked to this step in the database
   follows step 8, 7

Genes (30): QL05P059246, PGI1, QL02P008438, QL08P055739, QL09P015187, QL11P006190, QL03P033645, QL03P033690, QL03P034037, QL04P065851, QL04P065986, APL1, QL02P009104, QL10P064682, QL10P065807, QL11P044441, SS4, SS3, QL06P037723, QL09P008723, QL11P007112, SS2, QL07P040002, QL08P008747, QL09P024307, QL02P014252, ISA3, ISA1, QL11P009533, DBE1

Pathway name: starch biosynthesis

Identifier: PWY-622
Pathway class: Glycogen and Starch Biosynthesis
Part of: superpathway of sucrose and starch metabolism I (non-photosynthetic tissue)
Linked pathways: 3-phospho-D-glycerate -> Calvin-Benson-Bassham cycle; β-D-fructofuranose 6-phosphate -> Calvin-Benson-Bassham cycle; starch -> starch degradation II
Expected taxonomic range: Rhodophyta; Cyanobacteriota; Viridiplantae
Evidence in the reference record: experimental
References: PMID 10929100, 18400487, 23393426, 18815382, 11208806, 21185717, 12239416

Summary (from the reference record of this pathway):
General Background Glycogen and starch, megadalton-sized glucose polymers, are the major reservoir of readily available energy and carbon compounds in most living organisms, ranging from archaea, eubacteria and yeasts, up to higher eukaryotes including plants and animals. Only parasites seem to lack enzymes for the metabolism of these compounds [PMID 12175798]. The linkages between the glucose units in glycogen are comprised of approximately 90% α-1,4 linkages, with the remainder being α-1,6 branch glucosyl linkages. The average chain length is about 12 to 14 glucose units. T he structure of starch in higher plants differs from that of glycogen in animals and bacteria in that amylopectin, a major component of starch, has a highly organized structure designated as tandem-cluster structure, in which the structural unit clusters are tandem-linked to form amylopectin molecules. The tandem-cluster structure of amylopectin is considered to be synthesized by concerted reactions catalyzed by three classes of enzymes, i.e. starch synthase, starch branching enzyme and starch debranching enzyme, each of which is composed of multiple isozymes having different contribution to the cluster structure. In contrast, it is generally accepted that glycogen can be synthesized by a single form of glycogen synthase and glycogen branching enzyme in animals and bacteria. Glycogen and starch synthases are classified in two large and distinct famillies: the mammalian and yeast enzymes utilize UDP-α-D-glucose as the glucosyl group donor (see glycogen biosynthesis), while bacterial and plant enzymes prefer ADP-α-D-glucose (see glycogen biosynthesis I (from ADP-D-Glucose) and starch biosynthesis). It has been reported that cyanobacteria synthesize glycogen while red algae produce floridean-starch with structure that is intermediate between starch and glycogen, and that green algae accumulate amylopectin-like polysaccharides. However, some cyanobacteria have distinct α-polyglucans (which were designated as semi-amylopectin), making them a transition point between glycogen and starch biosynthesis [PMID 15695453]. About This Pathway Starch is an α-glucan. Its counter part in animals is glycogen. There are two types of starch: amylose and amylopectin. Amylose contains up to several thousand α-glucosyl units linked almost exclusively in α(1->4) linkage with very few branches of α(1->6) linkage. Amylose accounts for 30% of starch. Amylopectin, on the other hand is a much more branched molecule and contains up to several million glucosyl residues. Amylopectin accounts for 70% of starch. Starch is synthesized in plastids, including chloroplasts in photosynthetic tissues and amyloplasts in non-photosynthetic tissues such as seeds, roots, and tubers. Starch synthesized in chloroplasts of photosynthetic tissues is degraded to hexoses during the dark period. The derived hexoses are exported to the cytosol and used in sucrose synthesis. But the majority of hexoses derived from starch degradation are converted to triose phosphate which is then transported to the cytosol for sucrose synthesis. Sucrose can be readily transported to non-photosynthetic tissues to support plant growth or for starch synthesis in amyloplasts. The starch biosynthesis pathway depicted here includes both chloroplast and amyloplast pathways. The starting point for chloroplast pathway is fructose-6-phosphate, a product of photosynthetic carbon fixation. The starting point for amyloplast pathway is glucose-1-phosphate, a product of sucrose degradation. Studies from potato, pea, and maize indicate that glucose-6-phosphate, in addition to glucose-1-phosphate, can be imported into the amyloplast and can serve as the starting point for starch biosynthesis [PMID 10929100].
